One subsystem of AGORA2 Aeromicrobium massiliense JC14, a genome-scale metabolic model of Aeromicrobium massiliense JC14, version 2.01: 3 reactions and 6 genes.

1. Formate Dehydrogenase, EC 1.2.1.2
   Formate + Nicotinamide adenine dinucleotide -> Carbon dioxide + Nicotinamide adenine dinucleotide - reduced  (cytosol)
   Genes: HGAM_RS08385 or HGAM_RS07660

2. (3S)-3-Carboxy-3-hydroxypropanoyl-CoA glyoxylate-lyase
   Malyl-CoA (iSO783) <-> Acetyl-CoA + glyoxylate + proton  (cytosol)
   Genes: HGAM_RS13185

3. Glyoxylate Oxidase
   glyoxylate + Water + Nicotinamide adenine dinucleotide -> 2 proton + Nicotinamide adenine dinucleotide - reduced + oxalate(2-)  (cytosol)
   Genes: HGAM_RS01625 or HGAM_RS06960 or HGAM_RS06690

Genes: HGAM_RS08385, HGAM_RS07660, HGAM_RS01625, HGAM_RS06960, HGAM_RS06690, HGAM_RS13185

Subsystem: Glyoxylate and dicarboxylate metabolism